Organism: Corynebacterium aurimucosum ATCC 700975. Proteins placed by automatic annotation (unreviewed entries).

Sub-pathway: L-leucine from 3-methyl-2-oxobutanoate
Step 1 of 4: 2-isopropylmalate synthase (EC 2.3.3.13). Genes: leuA (cauri_0182, C3PJR0)
  3-methyl-2-oxobutanoate + acetyl-CoA + H2O = (2S)-2-isopropylmalate + CoA + H(+) [RHEA:21524]
Step 2 of 4: 3-isopropylmalate dehydratase (EC 4.2.1.33). Genes: leuC (cauri_1155, C3PFZ4)
  (2R,3S)-3-isopropylmalate = (2S)-2-isopropylmalate [RHEA:32287]
Step 4 of 4: branched-chain-amino-acid transaminase (EC 2.6.1.42). Genes: ilvE (cauri_1706, C3PHJ5)
  L-leucine + 2-oxoglutarate = 4-methyl-2-oxopentanoate + L-glutamate [RHEA:18321]
  L-isoleucine + 2-oxoglutarate = (S)-3-methyl-2-oxopentanoate + L-glutamate [RHEA:24801]
  L-valine + 2-oxoglutarate = 3-methyl-2-oxobutanoate + L-glutamate [RHEA:24813]

Pathway: L-leucine biosynthesis (amino-acid biosynthesis) in Corynebacterium aurimucosum ATCC 700975.
